# Cell adhesion molecules - Meriones unguiculatus (Mongolian gerbil)
KEGG pathway mun04514
Organism: Meriones unguiculatus (Mongolian gerbil) (Eukaryotes > Animals > Mammals > Rodents)
Derived from the reference map by orthology, which does not show that the pathway is active here.
Class: Environmental Information Processing > Signaling molecules and interaction

Cell adhesion molecules (CAMs) are (glyco)proteins expressed on the cell surface and play a critical role in a wide array of biologic processes that include hemostasis, the immune response, inflammation, embryogenesis, and development of neuronal tissue. There are four main groups: the integrin family, the immunoglobulin superfamily, selectins, and cadherins. Membrane proteins that mediate immune cell–cell interactions fall into different categories, namely those involved in antigen recognition, costimulation and cellular adhesion. Furthermore cell-cell adhesions are important for brain morphology and highly coordinated brain functions such as memory and learning. During early development of the nervous system, neurons elongate their axons towards their targets and establish and maintain synapses through formation of cell-cell adhesions. Cell-cell adhesions also underpin axon-axon contacts and link neurons with supporting schwann cells and oligodendrocytes.

[Interactions and regulation (reference wiring, genes placed by orthology)]
Cldn2 group (Cldn2, Cldn8, Cldn23, Cldn17, Cldn16, Cldn11, Cldn6, Cldn9, Cldn25, Cldn19, Cldn12, Cldn10, Cldn22, Cldn24, Cldn5, Cldn7, Cldn20, Cldn18, Cldn1, Cldn14, Cldn15, Cldn4, Cldn3, 110542773 [CLDN]) binds Cldn2 group.
Ocln binds Ocln.
F11r binds F11r and the complex of Itgb2 + Itgal.
The complex of Itgb2 + Itgal activates Icam1.
Nectin3 binds Nectin1.
Cd80 activates Cd28, Ctla4 and Cd274.
Cd86 activates Cd28 and Ctla4.
Icoslg activates Icos, Cd28 and Ctla4.
Cd274 activates Cd80.
110543095 [MHC1] group (110543095 [MHC1], 110543171 [MHC1], 110543428 [MHC1], 110544579 [MHC1], 110557135 [MHC1], 110557144 [MHC1], 110557146 [MHC1], 110562341 [MHC1], 110563045 [MHC1], 110563046 [MHC1], 110563052 [MHC1], 132648276 [MHC1], 132648299 [MHC1]) activates Cd8a/Cd8b.
Icam1/Icam2 activates the complex of Itgb2 + Itgal.
F11r binds Jam2 and Jam3.
Jam3 binds Jam2 and Jam3.
Jam2 binds Jam2 and Jam3.
Esam binds Esam.
Cdh5 binds Cdh5.
Icam2 binds the complex of Itgb2 + Itgal and the complex of Itgb2 + Itgam.
The complex of Itgb2 + Itgam activates Icam1.
Jam3 binds the complex of Itgb2 + Itgam.
Cdh2 activates Cdh2.
L1cam binds Ncam1/Ncam2 and L1cam.
Ncam1/Ncam2 binds Ncam1/Ncam2.
Cadm1 binds Cadm1.
Negr1 binds Negr1.
Nfasc binds the complex of Cntnap1 + Cntn1.
Cntn2 binds the complex of Cntnap2 + Cntn2.
Nectin1 activates Nectin1.
Cdh1 activates Cdh1.
110542965 [MHC2] group (110542965 [MHC2], 110543034 [MHC2], 110543060 [MHC2], 110543088 [MHC2], 110543117 [MHC2], 110543181 [MHC2], 110543223 [MHC2], 110543234 [MHC2], 110543301 [MHC2], 110543331 [MHC2], 110544088 [MHC2]) activates Cd4.
Cd274 activates Pdcd1.
Cd40 binds Cd40lg.
110563713 [PVR] activates Cd226 and Tigit.
Nectin2 activates Cd226 and Tigit.
Nectin3 activates Tigit.
Pecam1 binds Pecam1.
Cd99l2/Cd99 binds Cd99l2/Cd99.
The complex of Itga9 + Itgb1 activates Vcam1.
Vcam1 binds the complex of Itgb7 + Itga4.
Jam2 binds the complex of Itgb1 + Itga4.
The complex of Itgb1 + Itga4 activates Vcam1.
Lrrc4c activates Ntng1.
Lrrc4 activates Ntng2.
Lrrc4b activates Ptprf.
Mpz binds Mpz.
Mag binds Mag.
Cdh1 binds Cdh1.
Cdh2 binds Cdh2.
Pdcd1lg2 activates Pdcd1.
Alcam binds Cd6.
Cd40lg activates Cd40.
Cd28 activates Cd80.
Jam3 binds the complex of Itgb2 + Itgam.
Selp binds Selplg.
Selplg activates Selp and Sele.
Sele binds Glg1.
Cd34 binds Sell.
Sell binds Madcam1.
Madcam1 binds the complex of Itgb7 + Itga4.
Nrxn2/Nrxn3 activates Nlgn2/Nlgn1/Nlgn3.
Ptprs binds Slitrk1 group (Slitrk1, Slitrk2, Slitrk4, Slitrk5, Slitrk6).
Ptprd binds Slitrk3.
Nectin2 binds Nectin3.
The complex of Itgb2 + Itgal activates Cd226 and Icam1/Icam2.
Icam1/Icam2 activates the complex of Itgb2 + Itgal.
Icam1/Icam2 binds the complex of Itgb2 + Itgal.
Icam2 binds the complex of Itgb2 + Itgal.
Pecam1 activates Pecam1.
Cntn1 activates Nrcam.
Ncam1/Ncam2 activates Ncam1/Ncam2.
Cadm3 binds Cadm3.
Ptprm binds Ptprm.
Nfasc binds the complex of Cntnap1 + Cntn1.
Cdh3 binds Cdh3.
Ptprc binds Cd22.
Spn binds Siglec1.
Icam1/Icam2 binds the complex of Itgb2 + Itgal.
Jaml binds Cxadr.
L1cam activates L1cam.
Cntn2 binds Cntn2 and L1cam.
Cntn2 binds the complex of Cntnap2 + Cntn2.
Cdh4 activates Cdh4.
Cdh15 binds Cdh15.

[Genes]
Sdc2 (110539443): syndecan-2 [K16336]
Cldn2 (110540080): claudin-2 [K06087]
Cd86 (110540129): T-lymphocyte activation antigen CD86 isoform X1 [K05413]
Cldn8 (110540445): claudin-8 [K06087]
Slitrk3 (110540762): SLIT and NTRK-like protein 3 [K25834]
Siglec1 (110540799): sialoadhesin isoform X1 [K06548]
Cldn23 (110540878): claudin-23 [K06087]
Nrcam (110541526): neuronal cell adhesion molecule isoform X1 [K06756]
Cd99l2 (110541555): CD99 antigen-like protein 2 isoform X1 [K06520]
Slitrk2 (110542145): SLIT and NTRK-like protein 2 [K25833]
Cd99 (110542403): CD99 antigen isoform X1 [K06520]
Slitrk4 (110542635): SLIT and NTRK-like protein 4 [K25835]
110542773: claudin [K06087]
Cd226 (110542794): CD226 antigen [K06567]
Slitrk6 (110542844): SLIT and NTRK-like protein 6 [K25837]
Cldn17 (110542942): claudin-17 [K06087]
110542965: MHC class II antigen [K06752]
110543034: MHC class II antigen [K06752]
110543060: MHC class II antigen [K06752]
110543088: MHC class II antigen [K06752]
110543095: MHC class I antigen [K06751]
110543117: MHC class II antigen [K06752]
110543171: MHC class I antigen [K06751]
110543181: MHC class II antigen [K06752]
110543223: MHC class II antigen [K06752]
110543234: MHC class II antigen [K06752]
110543301: MHC class II antigen [K06752]
110543331: MHC class II antigen [K06752]
Cldn16 (110543415): claudin-16 [K06087]
110543428: MHC class I antigen [K06751]
110544088: MHC class II antigen [K06752]
110544579: MHC class I antigen [K06751]
Itgb2 (110545086): integrin beta-2 [K06464]
Cdh15 (110545200): cadherin-15 isoform X1 [K06809]
Cldn11 (110545697): claudin-11 [K06087]
Pdcd1 (110545716): programmed cell death protein 1 isoform X1 [K06744]
Cdh3 (110545967): cadherin-3 isoform X1 [K06796]
Cdh1 (110545977): cadherin-1 [K05689]
Cldn6 (110545980): claudin-6 isoform X4 [K06087]
Cldn9 (110545981): claudin-9 [K06087]
Glg1 (110546015): Golgi apparatus protein 1 [K06816]
Ptprs (110546246): receptor-type tyrosine-protein phosphatase S isoform X1 [K06778; EC 3.1.3.48]
Cldn25 (110546466): putative claudin-25 [K06087]
Cadm1 (110546471): cell adhesion molecule 1 isoform X1 [K06781]
Lrrc4b (110546758): leucine-rich repeat-containing protein 4B [K16360]
Cd274 (110547005): programmed cell death 1 ligand 1 [K06745]
Pdcd1lg2 (110547017): programmed cell death 1 ligand 2 [K06708]
Pecam1 (110547042): platelet endothelial cell adhesion molecule isoform X1 [K06471]
Icam2 (110547063): intercellular adhesion molecule 2 isoform X2 [K06523]
Cldn19 (110547446): claudin-19 [K06087]
Cntnap2 (110547509): contactin-associated protein-like 2 [K07380]
Spn (110547982): leukosialin [K06477]
Itgal (110548001): integrin alpha-L isoform X1 [K05718]
Cd6 (110548093): T-cell differentiation antigen CD6 isoform X2 [K06456]
Nfasc (110548256): neurofascin isoform X5 [K06757]
Sdc3 (110548257): syndecan-3 [K16337]
Cntn2 (110548262): contactin-2 isoform X1 [K06760]
Cdh5 (110548290): cadherin-5 [K06533]
Cldn12 (110548374): claudin-12 [K06087]
Nectin1 (110548549): nectin-1 [K06081]
Cd4 (110548574): T-cell surface glycoprotein CD4 isoform X1 [K06454]
Cldn10 (110548649): claudin-10 isoform X2 [K06087]
Jaml (110549090): junctional adhesion molecule-like [K28137]
Nrxn2 (110549353): neurexin-2-beta isoform X1 [K07377]
Cd40 (110549441): tumor necrosis factor receptor superfamily member 5 isoform X1 [K03160]
Esam (110549442): endothelial cell-selective adhesion molecule isoform X1 [K06787]
Sell (110549920): L-selectin [K06495]
Selp (110549931): P-selectin isoform X1 [K06496]
Sele (110549934): E-selectin [K06494]
Cdh4 (110550701): cadherin-4 isoform X1 [K06797]
Cntnap1 (110550894): contactin-associated protein 1 isoform X1 [K07379]
Mag (110551069): myelin-associated glycoprotein isoform X1 [K06771]
Madcam1 (110551321): mucosal addressin cell adhesion molecule 1 isoform X1 [K06779]
Nectin2 (110551530): nectin-2 isoform X1 [K06531]
Cd22 (110551569): B-cell receptor CD22 isoform X1 [K06467]
Ntng2 (110551666): netrin-G2 isoform X2 [K16359]
Cldn22 (110551691): claudin-22 [K06087]
Cldn24 (110551692): putative claudin-24 [K06087]
Vcam1 (110551868): vascular cell adhesion protein 1 isoform X1 [K06527]
Ptprm (110552100): receptor-type tyrosine-protein phosphatase mu isoform X1 [K05693; EC 3.1.3.48]
Itga4 (110552201): integrin alpha-4 [K06483]
Negr1 (110552270): neuronal growth regulator 1 isoform X1 [K06775]
Itgb7 (110552301): integrin beta-7 [K06590]
Ptprf (110552929): receptor-type tyrosine-protein phosphatase F isoform X1 [K05695; EC 3.1.3.48]
Cldn5 (110553330): claudin-5 [K06087]
Selplg (110553843): P-selectin glycoprotein ligand 1 [K06544]
Mpz (110554426): myelin protein P0 [K06770]
F11r (110554443): junctional adhesion molecule A [K06089]
Cd28 (110554770): T-cell-specific surface glycoprotein CD28 [K06470]
Ctla4 (110554772): cytotoxic T-lymphocyte protein 4 isoform X1 [K06538]
Itgb1 (110554841): integrin beta-1 isoform X2 [K05719]
Nlgn2 (110555125): neuroligin-2 isoform X1 [K07378]
Cldn7 (110555133): claudin-7 [K06087]
Ncam1 (110555358): neural cell adhesion molecule 1 isoform X1 [K06491]
Nlgn1 (110555371): neuroligin-1 isoform X1 [K07378]
Cd80 (110555398): T-lymphocyte activation antigen CD80 isoform X1 [K05412]
Cldn20 (110555689): claudin-20 [K06087]
Icam1 (110555772): intercellular adhesion molecule 1 isoform X1 [K06490]
Icoslg (110556084): ICOS ligand isoform X2 [K06710]
Cd276 (110556132): CD276 antigen isoform X1 [K06746]
Neo1 (110556135): neogenin isoform X1 [K06766]
Ptprd (110556250): receptor-type tyrosine-protein phosphatase delta isoform X1 [K06777; EC 3.1.3.48]
Vtcn1 (110556638): V-set domain-containing T-cell activation inhibitor 1 [K06747]
Cd2 (110556640): T-cell surface antigen CD2 [K06449]
110557135: MHC class I antigen [K06751]
110557144: MHC class I antigen [K06751]
110557146: MHC class I antigen [K06751]
Itga9 (110557688): integrin alpha-9 [K06585]
Tigit (110557774): T-cell immunoreceptor with Ig and ITIM domains [K16350]
Igsf11 (110557805): immunoglobulin superfamily member 11 isoform X1 [K06791]
Sdc1 (110558068): syndecan-1 [K06257]
Nectin3 (110558384): nectin-3 isoform X1 [K06592]
Nrxn3 (110558589): neurexin 3 isoform X1 [K07377]
Ntng1 (110558871): netrin-G1 isoform X5 [K07522]
Itgb8 (110558972): integrin beta-8 isoform X1 [K06591]
Itgav (110559159): integrin alpha-V [K06487]
Cdh2 (110559574): cadherin-2 [K06736]
Ptprc (110560152): receptor-type tyrosine-protein phosphatase C isoform X3 [K06478; EC 3.1.3.48]
Alcam (110560213): CD166 antigen isoform X1 [K06547]
Ncam2 (110560435): neural cell adhesion molecule 2 isoform X1 [K06491]
L1cam (110560447): neural cell adhesion molecule L1 isoform X2 [K06550]
Lrrc4 (110560587): leucine-rich repeat-containing protein 4 [K16351]
Itga8 (110561393): integrin alpha-8 isoform X1 [K06584]
Cd40lg (110561796): CD40 ligand [K03161]
Cd8b (110562253): T-cell surface glycoprotein CD8 beta chain isoform X1 [K06459]
Cd8a (110562260): T-cell surface glycoprotein CD8 alpha chain [K06458]
110562341: MHC class I antigen [K06751]
Cxadr (110562626): coxsackievirus and adenovirus receptor isoform X1 [K06788]
Icos (110562837): LOW QUALITY PROTEIN: inducible T-cell costimulator [K06713]
Vcan (110563037): versican core protein isoform X1 [K06793]
110563045: MHC class I antigen [K06751]
110563046: MHC class I antigen [K06751]
110563052: MHC class I antigen [K06751]
Cldn18 (110563148): claudin-18 isoform X1 [K06087]
Itga6 (110563280): integrin alpha-6 isoform X3 [K06485]
Sdc4 (110563385): syndecan-4 [K16338]
Lrrc4c (110563442): leucine-rich repeat-containing protein 4C [K07523]
Cd34 (110563673): hematopoietic progenitor cell antigen CD34 isoform X1 [K06474]
110563713: poliovirus receptor-like isoform X1 [K06539]
Cntn1 (110563862): contactin-1 isoform X1 [K06759]
Cldn1 (110564162): claudin-1 [K06087]
Cldn14 (110564331): claudin-14 [K06087]
Itgam (110564544): integrin alpha-M [K06461]
Nlgn3 (110564655): neuroligin-3 isoform X1 [K07378]
Slitrk1 (110564742): SLIT and NTRK-like protein 1 [K25832]
Jam3 (110564948): junctional adhesion molecule C [K06785]
Jam2 (110565202): junctional adhesion molecule B [K06735]
Cadm3 (110565353): cell adhesion molecule 3 isoform X1 [K06780]
Cldn15 (110566260): claudin-15 [K06087]
Cldn4 (110566633): claudin-4 [K06087]
Cldn3 (110566636): claudin-3 [K06087]
Slitrk5 (110566800): SLIT and NTRK-like protein 5 isoform X1 [K25836]
Ocln (110566803): occludin [K06088]
132648276: MHC class I antigen [K06751]
132648299: MHC class I antigen [K06751]

[Related pathways]
Adherens junction; Tight junction; Complement and coagulation cascades; T cell receptor signaling pathway; Leukocyte transendothelial migration
